One subsystem of Gut microbiome atlas model msp_0653, a genome-scale metabolic model of Muribaculaceae bacterium sp2 (metagenomic species pangenome msp_0653): 11 reactions.
The model file names no subsystems; reactions are grouped by the subsystem or pathway that their identifiers have in BiGG, VMH, KEGG or MetaCyc, so a group may be only a fragment of its pathway.

reaction | equation | compartment | EC | gene rule | PMID
L-Tyrosine:2-oxoglutarate aminotransferase | 2-Oxoglutarate + L-Tyrosine <=> L-Glutamate + p-hydroxyphenylpyruvate | cytosol | 2.6.1.1, 2.6.1.1, 2.6.1.9, 2.6.1.5, 2.6.1.57, 2.6.1.9 | - | -
Chorismate hydroxymutase | Chorismate <=> Isochorismate | cytosol | 5.4.4.2, 5.4.99.6 | - | -
2-succinyl-5-enolpyruvyl-6-hydroxy-3-cyclohexene-1-carboxylate | 2-Oxoglutarate + H+ + Isochorismate => CO2 + 2-Succinyl-5-enolpyruvyl-6-hydroxy-3-cyclohexene-1-carboxylate | cytosol | 2.2.1.9 | - | -
2-succinyl-6-hydroxy-2,4-cyclohexadiene-1-carboxylate synthase | 2-Succinyl-5-enolpyruvyl-6-hydroxy-3-cyclohexene-1-carboxylate => Pyruvate + SHCHC | cytosol | 4.2.99.20 | - | -
O-succinylbenzoate-CoA synthase | SHCHC => H2O + Succinylbenzoate | cytosol | 4.2.1.-, 4.2.1.113 | - | -
O-Succinylbenzoate:CoA ligase (AMP-forming) | ATP + CoA + H+ + Succinylbenzoate => PPi + AMP + Succinylbenzoyl-CoA | cytosol | 6.2.1.26 | - | -
rxn05024 | H+ + Succinylbenzoyl-CoA => H2O + 1,4-Dihydroxy-2-naphthoyl-CoA | cytosol | 4.1.3.36 | - | -
rxn03397 | S-Adenosyl-L-methionine + 2-Octaprenyl-6-methoxy-1,4-benzoquinone => S-Adenosyl-homocysteine + H+ + 2-Octaprenyl-3-methyl-6-methoxy-1,4-benzoquinone | cytosol | 2.1.1.- | - | -
rxn04673 | 1-4-Dihydroxy-2-naphthoate + Phytyl diphosphate => CO2 + PPi + H+ + Demethylphylloquinone | cytosol | 2.5.1.- | - | -
rxn04674 | S-Adenosyl-L-methionine + Demethylphylloquinone => S-Adenosyl-homocysteine + H+ + Vitamin K1 | cytosol | 2.1.1.- | - | -
s-adenosylmethione:2-demethylmenaquinol methyltransferase | S-Adenosyl-L-methionine + H+ + 2dmmq7 => S-Adenosyl-homocysteine + mql7 | cytosol | 2.1.1.- | - | -

Subsystem: Ubiquinone and other terpenoid-quinone biosynthesis